L-arabinose degradation via L-ribulose in [Clostridium] asparagiforme DSM 15981

Class: Carbohydrate degradation. Proteins placed by automatic annotation (unreviewed entries).

Sub-pathway: D-xylulose 5-phosphate from L-arabinose (bacterial route)
Step 1 of 3: L-arabinose isomerase (EC 5.3.1.4). Genes: araA (CLOSTASPAR_02870, C0D0T3)
  beta-L-arabinopyranose = L-ribulose [RHEA:14821]
